Organism: Fusarium longipes. Proteins placed by automatic annotation (unreviewed entries).

Sub-pathway: L-tryptophan from chorismate
Step 4 of 5: indole-3-glycerol-phosphate synthase (EC 4.1.1.48); phosphoribosylanthranilate isomerase (EC 5.3.1.24); anthranilate synthase (EC 4.1.3.27). Genes: FLONG3_10034 (A0A395RSP5)
  1-(2-carboxyphenylamino)-1-deoxy-D-ribulose 5-phosphate + H(+) = (1S,2R)-1-C-(indol-3-yl)glycerol 3-phosphate + CO2 + H2O [RHEA:23476]
  N-(5-phospho-beta-D-ribosyl)anthranilate = 1-(2-carboxyphenylamino)-1-deoxy-D-ribulose 5-phosphate [RHEA:21540]
  chorismate + L-glutamine = anthranilate + pyruvate + L-glutamate + H(+) [RHEA:21732]
Step 5 of 5: tryptophan synthase (EC 4.2.1.20). Genes: FLONG3_8261 (A0A395S6Z7)
  (1S,2R)-1-C-(indol-3-yl)glycerol 3-phosphate + L-serine = D-glyceraldehyde 3-phosphate + L-tryptophan + H2O [RHEA:10532]

Pathway: L-tryptophan biosynthesis (amino-acid biosynthesis) in Fusarium longipes.
